Organism: Miscanthus sinensis
Source: MapMan bin assignment (PLAZA 5.0)

Genes assigned to this bin (9):
Misin01G281100, Misin02G270900, Misin03G341800, Misin06G258300, Misin06G259300, Misin16G206400, Misin17G207900, Misin18G044000, Misin19G040500

MapMan bin: Lipid metabolism > glycerolipid biosynthesis > phosphatidylglycerol > phosphatidylglycerophosphate phosphatase (PTPMT)
Identifier: 5.2.7.4
Parent bin: Lipid metabolism > glycerolipid biosynthesis > phosphatidylglycerol
